L-methionine biosynthesis via salvage pathway in Candidatus Afipia apatlaquensis

Class: Amino-acid biosynthesis. Proteins placed by automatic annotation (unreviewed entries).

Other members. Genes: G4V63_01685 (A0A7C9VI98)
